Organism: Salvia bowleyana
Source: MapMan bin assignment (PLAZA 5.0)

Zinc metalloprotease (1):
SalBow4G2288

Zinc metalloprotease (2):
SalBow5G2471, SalBow5G1235

Zinc metalloprotease (2):
SalBow2G0050, SalBow6G1839

MapMan bin: Protein homeostasis > proteolysis > metallopeptidase activities > M48 families
Identifier: 19.4.5.5
Parent bin: Protein homeostasis > proteolysis > metallopeptidase activities
Child terms with annotated genes: Protein homeostasis > proteolysis > metallopeptidase activities > M48 families > zinc metalloprotease (PGM48) (1); Protein homeostasis > proteolysis > metallopeptidase activities > M48 families > zinc metalloprotease (STE24) (2); Protein homeostasis > proteolysis > metallopeptidase activities > M48 families > zinc metalloprotease (OMA1) (2)
